Purine nucleoside salvage in Agrobacterium fabrum str. C58

Class: Purine metabolism. Proteins placed by automatic annotation (unreviewed entries).

Other members. Genes: deoD (Atu0131, A9CKN6)
